L-serine biosynthesis in Geodermatophilus sabuli

Class: Amino-acid biosynthesis. Proteins placed by automatic annotation (unreviewed entries).

Sub-pathway: L-serine from 3-phospho-D-glycerate
Step 1 of 3: phosphoglycerate dehydrogenase (EC 1.1.1.95); 2-oxoglutarate reductase (EC 1.1.1.399). Genes: SAMN06893097_111165 (A0A285EHQ2), SAMN06893097_11313 (A0A285EL60), GCU56_06225 (A0A7K3VXU4)
  (2R)-3-phosphoglycerate + NAD(+) = 3-phosphooxypyruvate + NADH + H(+) [RHEA:12641]
  (R)-2-hydroxyglutarate + NAD(+) = 2-oxoglutarate + NADH + H(+) [RHEA:49612]
Step 2 of 3: phosphoserine transaminase (EC 2.6.1.52). Genes: serC (SAMN06893097_105296, A0A285ED52), serC (GCU56_07365, A0A7K3VYI2)
  O-phospho-L-serine + 2-oxoglutarate = 3-phosphooxypyruvate + L-glutamate [RHEA:14329]
  4-(phosphooxy)-L-threonine + 2-oxoglutarate = (R)-3-hydroxy-2-oxo-4-phosphooxybutanoate + L-glutamate [RHEA:16573]
Step 3 of 3: phosphoserine phosphatase (EC 3.1.3.3). Genes: SAMN06893097_101134 (A0A285E809), serB (GCU56_15130, A0A7K3W3H6)
  O-phospho-L-serine + H2O = L-serine + phosphate [RHEA:21208]
  O-phospho-D-serine + H2O = D-serine + phosphate [RHEA:24873]
